A KEGG organism pathway
Organism: Myroides odoratimimus (Prokaryotes > Bacteria > Bacteroidota > Myroides)
Projected from a reference pathway through KEGG orthologs, so not all of it need apply to this organism.

Reactions
UDP-glucose <=> UDP-glucuronate. UDP-glucose + H2O + 2 NAD+ <=> UDP-glucuronate + 2 NADH + 2 H+ (R00286, EC 1.1.1.22). Catalysed by UDPglucose 6-dehydrogenase: AS202_18625, AS202_18265.
D-Ribulose 5-phosphate <=> D-Xylulose 5-phosphate (R01529, EC 5.1.3.1). Catalysed by ribulose-phosphate 3-epimerase: AS202_03230.

The pathway described above: Pentose and glucuronate interconversions - Myroides odoratimimus
KEGG pathway mod00040
Class: Metabolism > Carbohydrate metabolism
